EMBL GEMs Pseudomonas sagittaria JCM 18195: Inorganic Ion Transport and Metabolism
Organism: Pseudomonas sagittaria JCM 18195
33 reactions and 32 genes.
The model file names no subsystems; reactions are grouped by the subsystem or pathway that their identifiers have in BiGG, VMH, KEGG or MetaCyc, so a group may be only a fragment of its pathway.

reaction | equation | compartment | EC | gene rule | PMID
Arsenate reductase | Arsenate + 2 Reduced glutathione -> Arsenite + Oxidized glutathione + H2O | cytosol | 1.20.4.1 | WP_092432386.1 | -
Calcium / sodium antiporter (1:1) | Calcium [cytosol] + Sodium [periplasm] <-> Sodium [cytosol] + Calcium [periplasm] | several | - | WP_092427392.1 | -
Chloride transport out via proton antiport (2:1) (periplasm) | H+ [cytosol] + 2 Chloride [periplasm] -> 2 Chloride [cytosol] + H+ [periplasm] | several | - | - | -
Cobalt (Co+2) transport out via proton antiport (periplasm) | Co2+ [cytosol] + H+ [periplasm] -> H+ [cytosol] + Co2+ [periplasm] | several | - | WP_092427617.1 or WP_092430616.1 | -
Cuprous Oxidase (Cu+1) | 4 Cu+ + 4 H+ + O2 -> 4 Cu2+ + 2 H2O | periplasm | 1.16.3 | WP_092428164.1 or WP_092431983.1 | -
Copper transport in via permease (no H+) | Cu2+ [periplasm] -> Cu2+ [cytosol] | several | - | - | -
Copper (Cu+2) ABC transporter (periplasm) | ATP [cytosol] + Cu2+ [cytosol] + H2O [cytosol] -> ADP [cytosol] + H+ [cytosol] + Phosphate [cytosol] + Cu2+ [periplasm] | several | 3.6.3.4 | WP_092434134.1 | -
FMNH2-dependent monooxygenase | Reduced FMN + Isethionic acid + O2 -> FMN + Glycolaldehyde + H+ + H2O + Sulfite | cytosol | 1.14.14.5 | - | -
FMNH2-dependent monooxygenase (methanesulfonate) | Reduced FMN + Methanesulfonate + O2 -> Formaldehyde + FMN + H+ + H2O + Sulfite | cytosol | 1.14.14.5 | - | -
FMNH2-dependent monooxygenase (ethanesulfonate) | Ethanesulfonate + Reduced FMN + O2 -> Acetaldehyde + FMN + H+ + H2O + Sulfite | cytosol | - | - | -
Magnesium (Mg+2) ABC transporter (ubtake, periplasm) | ATP [cytosol] + H2O [cytosol] + Magnesium [periplasm] -> ADP [cytosol] + H+ [cytosol] + Magnesium [cytosol] + Phosphate [cytosol] | several | 3.6.3.2 | WP_092432253.1 | -
Manganese (Mn+2) transport out via proton antiport (periplasm) | Mn2+ [cytosol] + H+ [periplasm] -> H+ [cytosol] + Mn2+ [periplasm] | several | - | WP_092427617.1 or WP_092430616.1 | -
Sodium transport out via proton antiport (cytoplasm to periplasm) | Sodium [cytosol] + H+ [periplasm] -> H+ [cytosol] + Sodium [periplasm] | several | - | WP_092430195.1 or WP_092432046.1 | -
Ammonia reversible transport (periplasm) | Ammonium [periplasm] <-> Ammonium [cytosol] | several | - | WP_092431625.1 (can also be spontaneous) | -
Nickle (Ni+2) transport out via proton antiport (periplasm) | Nickel [cytosol] + H+ [periplasm] -> H+ [cytosol] + Nickel [periplasm] | several | - | WP_092427617.1 or WP_092430616.1 | -
O2 transport via diffusion (periplasm) | O2 [periplasm] <-> O2 [cytosol] | several | - | none (spontaneous) | -
Phosphate transport via ABC system (uptake, periplasm) | ATP [cytosol] + H2O [cytosol] + Phosphate [periplasm] -> ADP [cytosol] + H+ [cytosol] + 2 Phosphate [cytosol] | several | 3.6.3.27 | WP_092431728.1 and WP_092431732.1 and WP_092431734.1 and WP_092431822.1 | -
Salmochelin S4 Fe III transport via ABC system periplasm | ATP [cytosol] + H2O [cytosol] + Salmochelin-S4-Fe-III [periplasm] -> ADP [cytosol] + H+ [cytosol] + Phosphate [cytosol] + Salmochelin-S4-Fe-III [cytosol] | several | - | - | -
Salmochelin S4 Fe III reduction Fe III unloading | Reduced riboflavin + 2 Salmochelin-S4-Fe-III -> 2 Fe2+ + 2 H+ + Riboflavin + 2 Salmochelin-S4 | cytosol | - | - | -
Iron (Fe+2) transport out via proton antiport (periplasm) | Fe2+ [cytosol] + H+ [periplasm] -> H+ [cytosol] + Fe2+ [periplasm] | several | - | WP_092427617.1 | -
Iron (II) transport via ABC system (periplasm) | ATP [cytosol] + H2O [cytosol] + Fe2+ [periplasm] -> ADP [cytosol] + Fe2+ [cytosol] + H+ [cytosol] + Phosphate [cytosol] | several | - | WP_092427726.1 or WP_092429507.1 | -
Ferroxidase | 4 Fe2+ + 4 H+ + O2 -> 4 Fe3+ + 2 H2O | periplasm | 1.16.3.1 | WP_092428164.1 or WP_092431983.1 | -
Iron (III) transport via ABC system (periplasm to cytoplasm) | ATP [cytosol] + H2O [cytosol] + Fe3+ [periplasm] -> ADP [cytosol] + Fe3+ [cytosol] + H+ [cytosol] + Phosphate [cytosol] | several | 3.6.3.30 | WP_092430379.1 and WP_092431520.1 and WP_092431523.1 | -
Salmochelin S4 transport secretion periplasm | H+ [periplasm] + Salmochelin-S4 [periplasm] -> H+ [cytosol] + Salmochelin-S4 [extracellular space] | several | - | - | -
Sulfate transport in via proton symport (periplasm to cytoplasm) | H+ [periplasm] + Sulfate [periplasm] -> H+ [cytosol] + Sulfate [cytosol] | several | - | WP_092430328.1 | -
Sulfate transport via ABC system (periplasm) | ATP [cytosol] + H2O [cytosol] + Sulfate [periplasm] -> ADP [cytosol] + H+ [cytosol] + Phosphate [cytosol] + Sulfate [cytosol] | several | 3.6.3.25 | WP_092431927.1 and WP_092431929.1 and WP_092431931.1 and WP_092431933.1 | -
Thiosulfate transport via ABC system (periplasm) | ATP [cytosol] + H2O [cytosol] + Thiosulfate [periplasm] -> ADP [cytosol] + H+ [cytosol] + Phosphate [cytosol] + Thiosulfate [cytosol] | several | 3.6.3.25 | WP_092431927.1 and WP_092431929.1 and WP_092431931.1 and WP_092431933.1 | -
Cadmium (Cd+2) transport out via proton antiport (periplasm) | Cadmium [cytosol] + H+ [periplasm] -> H+ [cytosol] + Cadmium [periplasm] | several | - | WP_092427617.1 or WP_092430616.1 | -
Cadmium (+2) transport in via permease (no H+) | Cadmium [periplasm] -> Cadmium [cytosol] | several | - | - | -
Potassium transport in via proton symport (periplasm) | H+ [periplasm] + Potassium [periplasm] -> H+ [cytosol] + Potassium [cytosol] | several | - | WP_092433469.1 or (WP_092433469.1 and WP_092433470.1) | -
Potassium transport out via proton antiport (periplasm) | Potassium [cytosol] + H+ [periplasm] -> H+ [cytosol] + Potassium [periplasm] | several | - | WP_092432046.1 or WP_092432223.1 or WP_092435646.1 | -
Zinc (Zn+2) transport out via proton antiport (periplasm) | Zinc [cytosol] + H+ [periplasm] -> H+ [cytosol] + Zinc [periplasm] | several | - | WP_092427617.1 or WP_092430616.1 | -
Zinc (Zn+2) transport via ABC system (periplasm) | ATP [cytosol] + H2O [cytosol] + Zinc [periplasm] -> ADP [cytosol] + H+ [cytosol] + Phosphate [cytosol] + Zinc [cytosol] | several | 3.6.3.5 | WP_092434555.1 and WP_092434561.1 and WP_092434564.1 | -